Leukotriene B4 biosynthesis in Drosophila albomicans

Class: Lipid metabolism. Proteins placed by automatic annotation (unreviewed entries).

Member: leukotriene-A4 hydrolase (EC 3.3.2.6). Genes: LOC117564465 (A0A6P8W6U1)
  leukotriene A4 + H2O = leukotriene B4 [RHEA:22324]
